One subsystem of EMBL GEMs Halomonas jeotgali Hwa, a genome-scale metabolic model of Halomonas jeotgali Hwa: 7 reactions and 8 genes.
The model file names no subsystems; reactions are grouped by the subsystem or pathway that their identifiers have in BiGG, VMH, KEGG or MetaCyc, so a group may be only a fragment of its pathway.

1. Acetyl-CoA synthetase, EC 6.2.1.1
   Acetate + ATP + CoA → Acetyl-CoA + AMP + Diphosphate  (cytosol)
   Genes: WP_017429659.1 or WP_017430211.1

2. Phosphotransacetylase, EC 2.3.1.8
   Acetyl-CoA + Phosphate ⇌ Acetyl phosphate + CoA  (cytosol)

3. Succinyl-CoA:acetate CoA transferase, EC 2.8.3.18
   Acetate + Succinyl-CoA ⇌ Acetyl-CoA + Succinate  (cytosol)
   Genes: WP_017430706.1

4. Alcohol dehydrogenase (ethanol), EC 1.1.1.71
   Ethanol + NAD+ ⇌ Acetaldehyde + H+ + NADH  (cytosol)
   Genes: WP_017430973.1

5. Aldose reductase (acetol)
   Acetol + H+ + NADPH → (S)-Propane-1,2-diol + NADP+  (cytosol)

6. D-Lactaldehyde NAD+ oxidoreductase (glutathione-formylating)
   Reduced glutathione + D-Lactaldehyde + NAD+ ⇌ H+ + (R)-S-Lactoylglutathione + NADH  (cytosol)
   Genes: WP_017430973.1

7. Oxaloacetate decarboxylase, EC 4.1.1.3
   H+ + Oxaloacetate → CO2 + Pyruvate  (cytosol)
   Genes: WP_017430116.1 or (WP_017429766.1 and WP_017429767.1 and WP_017429768.1)

Genes: WP_017429659.1, WP_017430211.1, WP_017430973.1, WP_017430116.1, WP_017429766.1, WP_017429767.1, WP_017429768.1, WP_017430706.1

Subsystem: Pyruvate metabolism